Organism: Eragrostis curvula
Source: MapMan bin assignment (PLAZA 5.0)

Genes assigned to this bin (1):
- EJB05_19856

MapMan bin: Protein homeostasis > proteolysis > serine-type peptidase activities > S49-class plastidial protease (SppA)
Identifier: 19.4.2.5
Parent bin: Protein homeostasis > proteolysis > serine-type peptidase activities
